# A6JBE3
Organism: Rattus norvegicus (translated from human by orthology)
Evidence: text mining, prediction, high-throughput screens or automatic expansion of pathway diagrams; not curated as such by hand
Identifier: A6JBE3

Text-mined or predicted regulation:
- Transcription factors without a cited paper, each regulates transcription of A6JBE3: A0A8I5ZMQ8, Egr1, Fos, Foxa1, Mitf [PAZAR, DoRothEA confidence D]; A6IHA5 [ReMap, DoRothEA confidence D]